Organism: Prasinoderma coloniale
Source: MapMan bin assignment (PLAZA 5.0)

Genes assigned to this bin (1):
- PRCOL_00004317

MapMan bin: Cellular respiration > tricarboxylic acid cycle > succinate dehydrogenase complex > components > component SDH5
Identifier: 2.3.6.1.5
Parent bin: Cellular respiration > tricarboxylic acid cycle > succinate dehydrogenase complex > components
